Pyridoxal phosphate biosynthesis in Candidatus Nitronauta litoralis

Genome GCA_015698285.1 (Other_Bacteria); 4 of 8 orthologous groups present.

- PdxB, 4-phosphoerythronate dehydrogenase (COG1052; EC 1.1.1.290): G3M70_08500 (QPJ61910.1, 321 aa)
  4-phospho-D-erythronate + NAD(+) = (R)-3-hydroxy-2-oxo-4-phosphooxybutanoate + NADH + H(+)
- dxs, Deoxyxylulose-5-phosphate synthase (COG1154; EC 2.2.1.7): G3M70_00825 (QPJ60509.1, 668 aa)
  D-glyceraldehyde 3-phosphate + pyruvate + H(+) = 1-deoxy-D-xylulose 5-phosphate + CO2
- pdxA, 4-hydroxy-L-threonine phosphate dehydrogenase PdxA (COG1995; EC 1.1.1.262): G3M70_08855 (QPJ61977.1, 319 aa)
  4-(phosphooxy)-L-threonine + NAD(+) = 3-amino-2-oxopropyl phosphate + CO2 + NADH
- pdxJ, Pyridoxine 5'-phosphate synthase PdxJ (COG0854; EC 2.6.99.2): G3M70_16825 (QPJ63445.1, 251 aa)
  3-amino-2-oxopropyl phosphate + 1-deoxy-D-xylulose 5-phosphate = pyridoxine 5'-phosphate + phosphate + 2 H2O + H(+)
Not found in this genome: pdxK (COG2240), pdxH (COG0259), SNZ1 (COG0214), SNZ2 (COG0311)
